Organism: Canis lupus familiaris
Source: Rat Genome Database Pathway Ontology annotations
Evidence codes: ISO sequence orthology

Genes annotated directly (1):
- EGFR (epidermal growth factor receptor): ISO from SMPDB

Pathway: trastuzumab pharmacodynamics pathway
The pathway of trastuzumab-target interaction and of the biochemical or physiological responses to drug. The drug interferes with the epidermal growth factor receptor 2, overexpressed in certain cancer types. Genetic variations can cause differences in the response of the organism to the drug.
Identifier: PW:0002353
Parent terms: is a trastuzumab drug pathway
